Central Metabolism in Vibrio natriegens NBRC 15636 = ATCC 14048 = DSM 759
Subsystem of Vibrio-natriegens-ATCC_14048-M9 (27410/27410-group-assigment-12), a genome-scale metabolic model of Vibrio natriegens NBRC 15636 = ATCC 14048 = DSM 759. It holds 3 reactions and 5 genes.
The model file names no subsystems; reactions are grouped by the subsystem or pathway that their identifiers have in BiGG, VMH, KEGG or MetaCyc, so a group may be only a fragment of its pathway.

reaction | equation | compartment | EC | gene rule | PMID
Glycerol-3-phosphate dehydrogenase (FAD) | FAD + Glycerol 3-phosphate => Dihydroxyacetone phosphate + FADH2 | cytosol | 1.1.99.5 | WP_020334320.1 | -
Inositol 2-dehydrogenase | Myo-Inositol + NAD+ => H+ + NADH + 2-Inosose | cytosol | 1.1.1.18 | WP_020334231.1 or WP_020336444.1 | -
3-oxoacid CoA-transferase (Succinyl-CoA: acetoacetate) | Acetoacetate + Succinyl-CoA => Acetoacetyl-CoA + Succinate | cytosol | 2.8.3.5 | WP_020334203.1 or WP_020334788.1 | -

Genes: WP_020334320.1, WP_020334231.1, WP_020336444.1, WP_020334203.1, WP_020334788.1